Pathway: Ribosome - Paenibacillus sophorae
KEGG pathway psop03010
Organism: Paenibacillus sophorae (Prokaryotes > Bacteria > Bacilli > Paenibacillus)
Derived from the reference map by orthology, which does not show that the pathway is active here.
Class: Genetic Information Processing > Translation

Genes:
rpsA (KP014_22410): 30S ribosomal protein S1 [K02945]
rpsB (KP014_19710): 30S ribosomal protein S2 [K02967]
rpsC (KP014_00150): 30S ribosomal protein S3 [K02982]
rpsD (KP014_15790): 30S ribosomal protein S4 [K02986]
rpsE (KP014_00095): 30S ribosomal protein S5 [K02988]
rpsF (KP014_03140): 30S ribosomal protein S6 [K02990]
rpsG (KP014_00205): 30S ribosomal protein S7 [K02992]
rpsH (KP014_00110): 30S ribosomal protein S8 [K02994]
rpsI (KP014_00020): 30S ribosomal protein S9 [K02996]
rpsJ (KP014_00185): 30S ribosomal protein S10 [K02946]
rpsK (KP014_00045): 30S ribosomal protein S11 [K02948]
rpsL (KP014_00210): 30S ribosomal protein S12 [K02950]
rpsM (KP014_00050): 30S ribosomal protein S13 [K02952]
KP014_00115: type Z 30S ribosomal protein S14 [K02954]
rpsO (KP014_19585): 30S ribosomal protein S15 [K02956]
rpsP (KP014_21535): 30S ribosomal protein S16 [K02959]
rpsQ (KP014_00135): 30S ribosomal protein S17 [K02961]
rpsR (KP014_03130): 30S ribosomal protein S18 [K02963]
rpsS (KP014_00160): 30S ribosomal protein S19 [K02965]
rpsT (KP014_24465): 30S ribosomal protein S20 [K02968]
rpsU (KP014_24300): 30S ribosomal protein S21 [K02970]
rplA (KP014_00245): 50S ribosomal protein L1 [K02863]
rplB (KP014_00165): 50S ribosomal protein L2 [K02886]
rplC (KP014_00180): 50S ribosomal protein L3 [K02906]
rplD (KP014_00175): 50S ribosomal protein L4 [K02926]
rplE (KP014_00120): 50S ribosomal protein L5 [K02931]
rplF (KP014_00105): 50S ribosomal protein L6 [K02933]
rplL (KP014_00235): 50S ribosomal protein L7/L12 [K02935]
rplI (KP014_03080): 50S ribosomal protein L9 [K02939]
rplJ (KP014_00240): 50S ribosomal protein L10 [K02864]
rplK (KP014_00250): 50S ribosomal protein L11 [K02867]
rplM (KP014_00025): 50S ribosomal protein L13 [K02871]
rplN (KP014_00130): 50S ribosomal protein L14 [K02874]
rplO (KP014_00085): 50S ribosomal protein L15 [K02876]
rplP (KP014_00145): 50S ribosomal protein L16 [K02878]
rplQ (KP014_00035): 50S ribosomal protein L17 [K02879]
rplR (KP014_00100): 50S ribosomal protein L18 [K02881]
rplS (KP014_21490): 50S ribosomal protein L19 [K02884]
rplT (KP014_10320): 50S ribosomal protein L20 [K02887]
rplU (KP014_24830): 50S ribosomal protein L21 [K02888]
rplV (KP014_00155): 50S ribosomal protein L22 [K02890]
rplW (KP014_00170): 50S ribosomal protein L23 [K02892]
rplX (KP014_00125): 50S ribosomal protein L24 [K02895]
KP014_21865: 50S ribosomal protein L25 [K02897]
rpmA (KP014_24820): 50S ribosomal protein L27 [K02899]
rpmB (KP014_16010): 50S ribosomal protein L28 [K02902]
rpmC (KP014_00140): 50S ribosomal protein L29 [K02904]
rpmD (KP014_00090): 50S ribosomal protein L30 [K02907]
KP014_02025: type B 50S ribosomal protein L31 [K02909]
rpmE (KP014_03855): 50S ribosomal protein L31 [K02909]
rpmF (KP014_16695): 50S ribosomal protein L32 [K02911]
rpmG (KP014_00265): 50S ribosomal protein L33 [K02913]
rpmG (KP014_13355): 50S ribosomal protein L33 [K02913]
rpmH (KP014_03255): 50S ribosomal protein L34 [K02914]
rpmI (KP014_10315): 50S ribosomal protein L35 [K02916]
rpmJ (KP014_00055): 50S ribosomal protein L36 [K02919]
KP014_00215: ribosomal L7Ae/L30e/S12e/Gadd45 family protein [K07590]
KP014_03890: 16S ribosomal RNA [K01977]
KP014_27035: 23S ribosomal RNA [K01980]
rrf (KP014_03895): 5S ribosomal RNA [K01985]
